Organism: Vulcaniibacterium tengchongense. Proteins placed by automatic annotation (unreviewed entries).

Sub-pathway: L-ornithine and urea from L-arginine
Step 1 of 1: arginase (EC 3.5.3.1). Genes: EDC50_1485 (A0A3N4V9K7)
  L-arginine + H2O = urea + L-ornithine [RHEA:20569]

Pathway: urea cycle (nitrogen metabolism) in Vulcaniibacterium tengchongense.
